Organism: Pseudodesulfovibrio mercurii. Proteins placed by automatic annotation (unreviewed entries).

Other members. Genes: efp (DND132_0436, F0JF97)

Pathway: polypeptide chain elongation (protein biosynthesis) in Pseudodesulfovibrio mercurii.
